Phosphatidylethanolamine biosynthesis in Lachancea meyersii CBS 8951

Class: Phospholipid metabolism. Proteins placed by automatic annotation (unreviewed entries).

Sub-pathway: phosphatidylethanolamine from CDP-diacylglycerol
Step 1 of 2: CDP-diacylglycerol--serine O-phosphatidyltransferase (EC 2.7.8.8). Genes: LAME_0H19482G (A0A1G4KJB5)
  a CDP-1,2-diacyl-sn-glycerol + L-serine = a 1,2-diacyl-sn-glycero-3-phospho-L-serine + CMP + H(+) [RHEA:16913]
Step 2 of 2: phosphatidylserine decarboxylase (EC 4.1.1.65). Genes: PSD2 (LAME_0C02146G, A0A1G4J023), PSD1 (LAME_0F16996G, A0A1G4JZL4)
  a 1,2-diacyl-sn-glycero-3-phospho-L-serine + H(+) = a 1,2-diacyl-sn-glycero-3-phosphoethanolamine + CO2 [RHEA:20828]

Not placed at a step:
Other members. Genes: LAME_0H04434G (A0A1G4KDX6)
